Organism: Flavobacterium reichenbachii. Proteins placed by automatic annotation (unreviewed entries).

Member: N-acetylmuramic acid 6-phosphate etherase (EC 4.2.1.126). Genes: murQ (IW19_10460, A0A085ZNA2)
  N-acetyl-D-muramate 6-phosphate + H2O = N-acetyl-D-glucosamine 6-phosphate + (R)-lactate [RHEA:26410]

Pathway: N-acetylmuramate degradation (amino-sugar metabolism) in Flavobacterium reichenbachii.
